Organism: Oikopleura dioica. Proteins placed by automatic annotation (unreviewed entries).

Sub-pathway: (N(omega)-L-arginino)succinate from L-aspartate and L-citrulline
Step 1 of 1: argininosuccinate synthase (EC 6.3.4.5). Genes: GSOID_T00005403001 (E4XV77)
  L-citrulline + L-aspartate + ATP = 2-(N(omega)-L-arginino)succinate + AMP + diphosphate + H(+) [RHEA:10932]

Pathway: urea cycle (nitrogen metabolism) in Oikopleura dioica.
